Transport, Outer Membrane Porin in Mycobacterium fragae DSM 45731
Subsystem of EMBL GEMs Mycobacterium fragae DSM 45731, a genome-scale metabolic model of Mycobacterium fragae DSM 45731. It holds 48 reactions and 1 gene.
The model file names no subsystems; reactions are grouped by the subsystem or pathway that their identifiers have in BiGG, VMH, KEGG or MetaCyc, so a group may be only a fragment of its pathway.

- Acetate [extracellular space] <=> Acetate [periplasm]. Acetate transport via diffusion (extracellular to periplasm), encoded by WP_085194795.1.
- D-Alanyl-D-alanine [extracellular space] <=> D-Alanyl-D-alanine [periplasm]. D-alanyl-D-alanine (DalaDala) transport via diffusion (extracellular to periplasm), no gene assigned.
- L-Arginine [extracellular space] <=> L-Arginine [periplasm]. L-arginine transport via diffusion (extracellular to periplasm), no gene assigned.
- Butyrate (n-C4:0) [extracellular space] <=> Butyrate (n-C4:0) [periplasm]. Butyrate transport via diffusion (extracellular to periplasm), encoded by WP_085194795.1.
- Calcium [extracellular space] <=> Calcium [periplasm]. Calcium (Ca+2) transport via diffusion (extracellular to periplasm) (EC 3.6.3.8), encoded by WP_085194795.1.
- Cadmium [extracellular space] <=> Cadmium [periplasm]. Cadmium (Cd+2) transport via diffusion (extracellular to periplasm), encoded by WP_085194795.1.
- Chloride [extracellular space] <=> Chloride [periplasm]. Chloride (Cl-1) transport via diffusion (extracellular to periplasm), encoded by WP_085194795.1.
- CO2 [extracellular space] <=> CO2 [periplasm]. CO2 transport via diffusion (extracellular to periplasm), encoded by WP_085194795.1.
- L-Carnitine [extracellular space] <=> L-Carnitine [periplasm]. L-carnitine transport via diffusion (extracellular to periplasm), no gene assigned.
- Cu2+ [extracellular space] <=> Cu2+ [periplasm]. Copper (Cu+2) transport via diffusion (extracellular to periplasm), encoded by WP_085194795.1.
- Cu+ [extracellular space] <=> Cu+ [periplasm]. Copper (Cu+1) transport via diffusion (extracellular to periplasm), encoded by WP_085194795.1.
- Decanoate (n-C10:0) [extracellular space] <=> Decanoate (n-C10:0) [periplasm]. Decanoate transport via diffusion (extracellular to periplasm), no gene assigned.
- Ethanol [extracellular space] <=> Ethanol [periplasm]. Ethanol transport via diffusion (extracellular to periplasm), encoded by WP_085194795.1.
- Fe2+ [extracellular space] <=> Fe2+ [periplasm]. Iron (II) transport via diffusion (extracellular to periplasm), encoded by WP_085194795.1.
- Fe3+ [extracellular space] <=> Fe3+ [periplasm]. Iron (III) transport via diffusion (extracellular to periplasm), encoded by WP_085194795.1.
- Formate [extracellular space] <=> Formate [periplasm]. Formate transport via diffusion (extracellular to periplasm), encoded by WP_085194795.1.
- D-Fructose [extracellular space] <=> D-Fructose [periplasm]. D-fructose transport via diffusion (extracellular to periplasm), no gene assigned.
- D-Galacturonate [extracellular space] <=> D-Galacturonate [periplasm]. D-galacturonate transport via diffusion (extracellular to periplasm), encoded by WP_085194795.1.
- D-Glucose [extracellular space] <=> D-Glucose [periplasm]. Glucose transport via diffusion (extracellular to periplasm), no gene assigned.
- D-Glucuronate [extracellular space] <=> D-Glucuronate [periplasm]. D-glucuronat transport via diffusion (extracellular to periplasm), encoded by WP_085194795.1.
- Glycerol [extracellular space] <=> Glycerol [periplasm]. Glycerol transport via diffusion (extracellular to periplasm), encoded by WP_085194795.1.
- Reduced glutathione [extracellular space] <=> Reduced glutathione [periplasm]. Glutathione transport via diffusion (extracellular to periplasm), no gene assigned.
- H2O [extracellular space] <=> H2O [periplasm]. H2O transport via diffusion (extracellular to periplasm), encoded by WP_085194795.1 (can also be spontaneous).
- H2 [extracellular space] <=> H2 [periplasm]. Hydrogen transport via diffusion (extracellular to periplasm), encoded by WP_085194795.1.
- 3-hydroxycinnamic acid [extracellular space] <=> 3-hydroxycinnamic acid [periplasm]. 3-hydroxycinnamic acid transport via diffusion (extracellular to periplasm), no gene assigned.
- 3-(3-hydroxy-phenyl)propionate [extracellular space] <=> 3-(3-hydroxy-phenyl)propionate [periplasm]. 3-(3-hydroxyphenyl)propionate transport via diffusion (extracellular to periplasm), no gene assigned.
- H+ [extracellular space] <=> H+ [periplasm]. Proton transport via diffusion (extracellular to periplasm), encoded by WP_085194795.1.
- L-Isoleucine [extracellular space] <=> L-Isoleucine [periplasm]. L-isoleucine transport via diffusion (extracellular to periplasm), encoded by WP_085194795.1.
- Potassium [extracellular space] <=> Potassium [periplasm]. Potassium transport via diffusion (extracellular to periplasm), encoded by WP_085194795.1.
- L-Leucine [extracellular space] <=> L-Leucine [periplasm]. L-leucine transport via diffusion (extracellular to periplasm), encoded by WP_085194795.1.
- L-Lysine [extracellular space] <=> L-Lysine [periplasm]. L-lysine transport via diffusion (extracellular to periplasm), encoded by WP_085194795.1.
- Methanol [extracellular space] <=> Methanol [periplasm]. Methanol transport via diffusion (extracellular to periplasm), encoded by WP_085194795.1.
- Magnesium [extracellular space] <=> Magnesium [periplasm]. Magnesium (Mg+2) transport via diffusion (extracellular to periplasm), encoded by WP_085194795.1.
- Mn2+ [extracellular space] <=> Mn2+ [periplasm]. Manganese (Mn+2) transport via diffusion (extracellular to periplasm), encoded by WP_085194795.1.
- Molybdate [extracellular space] <=> Molybdate [periplasm]. Molybdate transport via diffusion (extracellular to periplasm), encoded by WP_085194795.1.
- Sodium [extracellular space] <=> Sodium [periplasm]. Sodium transport via diffusion (extracellular to periplasm), encoded by WP_085194795.1.
- Ammonium [extracellular space] <=> Ammonium [periplasm]. Ammonia transport via diffusion (extracellular to periplasm), encoded by WP_085194795.1 (can also be spontaneous).
- Nickel [extracellular space] <=> Nickel [periplasm]. Nickel transport via diffusion (extracellular to periplasm), encoded by WP_085194795.1.
- Nitrite [extracellular space] <=> Nitrite [periplasm]. Nitrite transport via diffusion (extracellular to periplasm), encoded by WP_085194795.1.
- Nitrate [extracellular space] <=> Nitrate [periplasm]. Nitrate transport via diffusion (extracellular to periplasm), encoded by WP_085194795.1.
- Octanoate (n-C8:0) [extracellular space] <=> Octanoate (n-C8:0) [periplasm]. Octanoate transport via diffusion (extracellular to periplasm), no gene assigned.
- Phosphate [extracellular space] <=> Phosphate [periplasm]. Phosphate transport via diffusion (extracellular to periplasm), encoded by WP_085194795.1.
- Propionate (n-C3:0) [extracellular space] <=> Propionate (n-C3:0) [periplasm]. Propionate transport via diffusion, encoded by WP_085194795.1.
- Pyruvate [extracellular space] <=> Pyruvate [periplasm]. Pyruvate transport via diffusion (extracellular to periplasm), encoded by WP_085194795.1.
- Sulfate [extracellular space] <=> Sulfate [periplasm]. Sulfate transport via diffusion (extracellular to periplasm), encoded by WP_085194795.1.
- Taurine [extracellular space] <=> Taurine [periplasm]. Taurine transport via diffusion (extracellular to periplasm), encoded by WP_085194795.1.
- L-Valine [extracellular space] <=> L-Valine [periplasm]. L-valine transport via diffusion (extracellular to periplasm), encoded by WP_085194795.1.
- Zinc [extracellular space] <=> Zinc [periplasm]. Zinc (Zn+2) transport via diffusion (extracellular to periplasm), encoded by WP_085194795.1.